IGF2R
Organism: Macaca mulatta

Ligands in cell-cell communication lists:
CCN2: listed by ConnectomeDB2025; inferred from the human pair; PMID 22511630
GZMB: listed by ConnectomeDB2025; inferred from the human pair; PMID 11081635
IGF2: listed by ConnectomeDB2025; inferred from the human pair; PMID 2964083, 7797478
PLAUR: listed by ConnectomeDB2025; inferred from the human pair; PMID 9566979
PLG (Plasminogen): listed by ConnectomeDB2025; inferred from the human pair; PMID 12189157, 21273553